Sec pathway in Thermosipho africanus TCF52B

Genome GCF_000021285.1 (Thermotogota); 6 of 9 orthologous groups present.

- SecA, Preprotein translocase subunit SecA (COG0653): THA_RS07160 (WP_012580218.1, 856 aa)
- SecE, Preprotein translocase subunit SecE (COG0690): THA_RS03225 (WP_012579694.1, 62 aa)
- SecY, Preprotein translocase subunit SecY (COG0201): THA_RS06220 (WP_012580082.1, 428 aa)
- Srp, Signal recognition particle GTPase Srp/Ffh (COG0541): THA_RS00325 (WP_012579325.1, 435 aa)
- FtsY, Signal recognition particle GTPase FtsY (COG0552): THA_RS09510 (WP_004102891.1, 294 aa)
- YidC, Membrane protein insertase Oxa1/YidC/SpoIIIJ (COG0706): THA_RS09250 (WP_004102797.1, 434 aa)
Not found in this genome: SecB (COG1952), SecG (COG1314), Oxa1 (COG1422)
